# Lipid metabolism > fatty acid metabolism > mitochondrial fatty acid synthase (mtFAS) system

Organism: Arabidopsis thaliana
Source: MapMan bin assignment (MapMan store resource 532)

Lipid metabolism > fatty acid metabolism > mitochondrial fatty acid synthase (mtFAS) system > acyl carrier protein (mtACP) (3):
mtACP2, MTACP-1, mtACP3

Lipid metabolism > fatty acid metabolism > mitochondrial fatty acid synthase (mtFAS) system > phosphopantetheinyl transferase (mtPPT) (2):
AT2G02765, AT3G11470

Lipid metabolism > fatty acid metabolism > mitochondrial fatty acid synthase (mtFAS) system > malonyl-CoA synthetase (mtMCS) (1):
AAE13

Lipid metabolism > fatty acid metabolism > mitochondrial fatty acid synthase (mtFAS) system > malonyl-CoA:ACP transacylase (MCAT) (1):
EMB3147

Lipid metabolism > fatty acid metabolism > mitochondrial fatty acid synthase (mtFAS) system > ketoacyl-ACP synthase (mtKAS) (1):
AT2G04540

Lipid metabolism > fatty acid metabolism > mitochondrial fatty acid synthase (mtFAS) system > hydroxyacyl-ACP dehydratase (mtHD) (1):
AT5G60335

Lipid metabolism > fatty acid metabolism > mitochondrial fatty acid synthase (mtFAS) system > enoyl-ACP reductase (mtER) (1):
- AT3G45770 (Polyketide synthase, enoylreductase family protein)

Identifier: 5.1.5
Parent bin: Lipid metabolism > fatty acid metabolism
Child terms with annotated genes: Lipid metabolism > fatty acid metabolism > mitochondrial fatty acid synthase (mtFAS) system > acyl carrier protein (mtACP) (3); Lipid metabolism > fatty acid metabolism > mitochondrial fatty acid synthase (mtFAS) system > phosphopantetheinyl transferase (mtPPT) (2); Lipid metabolism > fatty acid metabolism > mitochondrial fatty acid synthase (mtFAS) system > malonyl-CoA synthetase (mtMCS) (1); Lipid metabolism > fatty acid metabolism > mitochondrial fatty acid synthase (mtFAS) system > malonyl-CoA:ACP transacylase (MCAT) (1); Lipid metabolism > fatty acid metabolism > mitochondrial fatty acid synthase (mtFAS) system > ketoacyl-ACP synthase (mtKAS) (1); Lipid metabolism > fatty acid metabolism > mitochondrial fatty acid synthase (mtFAS) system > hydroxyacyl-ACP dehydratase (mtHD) (1); Lipid metabolism > fatty acid metabolism > mitochondrial fatty acid synthase (mtFAS) system > enoyl-ACP reductase (mtER) (1)
